L-phenylalanine biosynthesis in Flavobacterium fontis

Class: Amino-acid biosynthesis. Proteins placed by automatic annotation (unreviewed entries).

Sub-pathway: phenylpyruvate from prephenate
Step 1 of 1: prephenate dehydratase (EC 4.2.1.51). Genes: SAMN05444377_102153 (A0A1M4XS70)
  prephenate + H(+) = 3-phenylpyruvate + CO2 + H2O [RHEA:21648]
